MapMan bin: protein > synthesis > ribosome biogenesis
Species: Eucalyptus grandis
Database: MapMan bin assignment (MapMan 3, Phytozome 201)
Identifier: 29.2.2
Parent bin: protein > synthesis
Child terms with annotated genes: protein > synthesis > ribosome biogenesis > export from nucleus (2); protein > synthesis > ribosome biogenesis > Assembly factors (2); protein > synthesis > ribosome biogenesis > Pre-rRNA processing and modifications (23); protein > synthesis > ribosome biogenesis > BRIX (2)

Genes assigned to this bin (9):
LOC104449439, EUGRSUZ_C01521, LOC104448477, EUGRSUZ_C01332, EUGRSUZ_C01519, XM_030621810.1, LOC104436920, LOC104422111, EUGRSUZ_C01884

Further genes annotated to more specific terms (26):
- EUGRSUZ_K01460
- LOC104418293 (ribosomal RNA small subunit methyltransferase G)
- LOC104418657 (dual-specificity RNA methyltransferase RlmN)
- LOC104419216 (ribosomal RNA-processing protein 8)
- LOC104422704 (uncharacterized RNA methyltransferase pc1998)
- LOC104426254 (U3 small nucleolar ribonucleoprotein protein MPP10)
- LOC104426765 (peter Pan-like protein)
- LOC104426931 (transducin beta-like protein 3)
- LOC104435370 ((R)-specific enoyl-CoA hydratase)
- LOC104437330 (U3 small nucleolar RNA-associated protein 25)
- LOC104437331 (lisH domain-containing protein C1711.05)
- LOC104438243 (probable 28S rRNA (cytosine(4447)-C(5))-methyltransferase)
- LOC104438427 (ribosome production factor 2 homolog)
- LOC104444486 (probable rRNA-processing protein EBP2 homolog)
- LOC104449109 (probable 28S rRNA (cytosine(4447)-C(5))-methyltransferase)
- LOC104451912 (ribosome biogenesis protein BMS1 homolog)
- LOC104452586 (ribosome biogenesis protein BOP1 homolog)
- LOC104454002 (nucleolin 2)
- LOC104454063 (ribosome maturation protein SBDS)
- LOC104456154 (serine/threonine-protein kinase rio2)
- XM_030624455.1
- XM_030628696.1
- XM_030629357.1
- XM_030636388.1
- XM_030640844.1
- XM_030650423.1
